Pantothenate and CoA biosynthesis - Wenzhouxiangella marina
KEGG pathway wma00770
Organism: Wenzhouxiangella marina (Prokaryotes > Bacteria > other Gammaproteobacteria > Wenzhouxiangella)
The steps and any description are KEGG's general ones. This genome's genes are matched to them by orthology.
Only part of this genome's gene assignments is listed here.
Class: Metabolism > Metabolism of cofactors and vitamins

## Coenzyme A biosynthesis, pantothenate => CoA (module M00120, complete in this genome)
(1) Pantothenate => D-4'-Phosphopantothenate. ATP + Pantothenate <=> ADP + D-4'-Phosphopantothenate (R03018, EC 2.7.1.33). Catalysed by type III pantothenate kinase: WM2015_2818.
(2) D-4'-Phosphopantothenate => (R)-4'-Phosphopantothenoyl-L-cysteine. CTP + D-4'-Phosphopantothenate + L-Cysteine <=> CMP + Diphosphate + (R)-4'-Phosphopantothenoyl-L-cysteine (R04231, EC 6.3.2.5). Catalysed by phosphopantothenoylcysteine decarboxylase / phosphopantothenate---cysteine ligase: WM2015_117.
(3) (R)-4'-Phosphopantothenoyl-L-cysteine => Pantetheine 4'-phosphate. (R)-4'-Phosphopantothenoyl-L-cysteine <=> Pantetheine 4'-phosphate + CO2 (R03269, EC 4.1.1.36). Catalysed by phosphopantothenoylcysteine decarboxylase / phosphopantothenate---cysteine ligase: WM2015_117.
(4) Pantetheine 4'-phosphate <=> Dephospho-CoA. ATP + Pantetheine 4'-phosphate <=> Diphosphate + Dephospho-CoA (R03035, EC 2.7.7.3). Catalysed by pantetheine-phosphate adenylyltransferase: WM2015_1634.
(5) Dephospho-CoA => CoA. ATP + Dephospho-CoA <=> ADP + CoA (R00130, EC 2.7.1.24). Catalysed by dephospho-CoA kinase: WM2015_1645.

## Pantothenate biosynthesis, valine/L-aspartate => pantothenate (module M00119, partly present)
(1) L-Valine <=> 3-Methyl-2-oxobutanoic acid. L-Valine + 2-Oxoglutarate <=> 3-Methyl-2-oxobutanoic acid + L-Glutamate (R01214, EC 2.6.1.42). Catalysed by branched-chain amino acid aminotransferase: WM2015_91.
(2) 3-Methyl-2-oxobutanoic acid => 2-Dehydropantoate. 5,10-Methylenetetrahydrofolate + 3-Methyl-2-oxobutanoic acid + H2O <=> Tetrahydrofolate + 2-Dehydropantoate (R01226, EC 2.1.2.11). Catalysed by 3-methyl-2-oxobutanoate hydroxymethyltransferase: WM2015_917.
(3) 2-Dehydropantoate <=> (R)-Pantoate. Reaction R02472.
(4) New starting compound: L-Aspartate => beta-Alanine. L-Aspartate <=> beta-Alanine + CO2 (R00489, EC 4.1.1.11). Catalysed by aspartate 1-decarboxylase: WM2015_576.
(5) (R)-Pantoate + beta-Alanine => Pantothenate. ATP + (R)-Pantoate + beta-Alanine <=> AMP + Diphosphate + Pantothenate (R02473, EC 6.3.2.1). Catalysed by pantoate--beta-alanine ligase: WM2015_918.

## Further reactions
- 3-Aminopropanal => beta-Alanine. 3-Aminopropanal + NAD+ + H2O <=> beta-Alanine + NADH + H+ (R00904, EC 1.2.1.3). Catalysed by aldehyde dehydrogenase (NAD+): WM2015_1981.
- Pantetheine 4'-phosphate <=> Dephospho-CoA. Dephospho-CoA + H2O <=> Pantetheine 4'-phosphate + AMP (R03036, EC 3.6.1.9). Catalysed by nucleoside triphosphate diphosphatase: WM2015_1056.
- Pyruvate => (S)-2-Acetolactate. (S)-2-Acetolactate + CO2 <=> 2 Pyruvate (R00226, EC 2.2.1.6). Catalysed by acetolactate synthase I/II/III large subunit: WM2015_1346.
- Pantetheine => Pantetheine 4'-phosphate. ATP + Pantetheine <=> ADP + Pantetheine 4'-phosphate (R02971, EC 2.7.1.33). Catalysed by type III pantothenate kinase: WM2015_2818.
- N-((R)-Pantothenoyl)-L-cysteine => (R)-4'-Phosphopantothenoyl-L-cysteine. ATP + N-((R)-Pantothenoyl)-L-cysteine <=> ADP + (R)-4'-Phosphopantothenoyl-L-cysteine (R04391, EC 2.7.1.33). Catalysed by type III pantothenate kinase: WM2015_2818.

## Modules complete in this genome
- Coenzyme A biosynthesis, pantothenate => CoA (M00120)
